Cardiac muscle contraction - Astur gentilis (Northern goshawk)
KEGG pathway agen04260
Organism: Astur gentilis (Northern goshawk) (Eukaryotes > Animals > Birds > Accipitriformes)
Projected from a reference pathway through KEGG orthologs, so not all of it need apply to this organism.
Only part of this genome's gene assignments is listed here.
Class: Organismal Systems > Circulatory system

Contraction of the heart is a complex process initiated by the electrical excitation of cardiac myocytes (excitation-contraction coupling, ECC). In cardiac myocytes, Ca2+ influx induced by activation of voltage-dependent L-type Ca channels (DHP receptors) upon membrane depolarization triggers the release of Ca2+ via Ca2+ release channels (ryanodine receptors) of sarcoplasmic reticulum (SR) through a Ca2+ -induced Ca release (CICR) mechanism. Ca2+ ions released via the CICR mechanism diffuse through the cytosolic space to contractile proteins to bind to troponinC resulting in the release of inhibition induced by troponinI. The Ca2+ binding to troponinC thereby triggers the sliding of thin and thick filaments, that is, the activation of a crossbridge and subsequent cardiac force development and/or cell shortening. Recovery occurs as Ca2+ is pumped out of the cell by the Na+/Ca2+ exchanger (NCX) or is returned to the sarcoplasmic reticulum (SR) by sarco(endo)plasmic Ca2+ -ATPase (SERCA) pumps on the non-junctional region of the SR.

Interactions and regulation (reference wiring, genes placed by orthology)
- Key: -> activation, -| inhibition, => induced expression, =| repressed expression, --- binding, -+- dissociation, ..> indirect effect, -/- lost interaction, ... state change.
- the complex of TRDN + 126035803 [ASPH]/126050521 [ASPH] + RYR2 --- CASQ2
- Calcium cation --- TNNC1
- TNNC1 --- TNNT2
- TNNT2 --- TPM1/TPM4/126035316 [TPM3]
- Calcium cation -+- TNNC1
- TNNT2 --- TNNC1

Genes
- UQCRFS1 (126041078): cytochrome b-c1 complex subunit Rieske, mitochondrial [K00411; EC 7.1.1.8]
- CYTB (7256431): ubiquinol-cytochrome c reductase cytochrome b subunit [K00412]
- CYC1 (126047110): ubiquinol-cytochrome c reductase cytochrome c1 subunit [K00413]
- UQCRC1 (126049636): cytochrome b-c1 complex subunit 1, mitochondrial [K00414]
- UQCRC2 (126034056): cytochrome b-c1 complex subunit 2, mitochondrial isoform X1 [K00415]
- UQCRH (126042243): ubiquinol-cytochrome c reductase subunit 6 [K00416]
- UQCRB (126049341): ubiquinol-cytochrome c reductase subunit 7 [K00417]
- UQCRQ (126051168): ubiquinol-cytochrome c reductase subunit 8 [K00418]
- UQCR10 (126040210): ubiquinol-cytochrome c reductase subunit 9 [K00419]
- UQCR11 (126041999): ubiquinol-cytochrome c reductase subunit 10 [K00420]
- 126035803: aspartyl/asparaginyl beta-hydroxylase-like [K00476; EC 1.14.11.16]
- 126050521: aspartyl/asparaginyl beta-hydroxylase-like [K00476; EC 1.14.11.16]
- FXYD2 (126038565): sodium/potassium-transporting ATPase subunit gamma (FXYD domain-containing ion transport regulator 2) [K01538]
- 126041044: sodium/potassium-transporting ATPase subunit alpha-2 isoform X1 [K01539; EC 7.2.2.13]
- ATP1A1 (126048933): sodium/potassium-transporting ATPase subunit alpha-1 [K01539; EC 7.2.2.13]
- ATP1B3 (126039403): sodium/potassium-transporting ATPase subunit beta-3 [K01540]
- ATP1B4 (126050326): protein ATP1B4 [K01540]
- COX1 (7256439): cytochrome c oxidase subunit I [K02256; EC 7.1.1.9]
- COX2 (7256434): cytochrome c oxidase subunit 2 [K02261]
- COX3 (7256432): cytochrome c oxidase subunit 3 [K02262]
- COX4I1 (126040814): cytochrome c oxidase subunit 4 [K02263]
- COX5A (126043801): cytochrome c oxidase subunit 5a [K02264]
- COX5B (126051636): cytochrome c oxidase subunit 5b [K02265]
- COX6A1 (126041066): cytochrome c oxidase subunit 6a [K02266]
- COX6B1 (126035115): cytochrome c oxidase subunit 6b [K02267]
- COX6C (126046435): cytochrome c oxidase subunit 6c [K02268]
- COX7B (126050045): cytochrome c oxidase subunit 7b [K02271]
- COX7C (126036583): cytochrome c oxidase subunit 7c [K02272]
- CACNA1C (126047933): voltage-dependent calcium channel L type alpha-1C [K04850]
- CACNA1D (126049719): voltage-dependent calcium channel L type alpha-1D [K04851]
- CACNA1F (126035178): voltage-dependent calcium channel L type alpha-1F [K04853]
- CACNA1S (126052405): voltage-dependent calcium channel L type alpha-1S [K04857]
- CACNA2D1 (126044352): voltage-dependent calcium channel alpha-2/delta-1 [K04858]
- CACNA2D2 (126049842): voltage-dependent calcium channel alpha-2/delta-2 [K04859]
- CACNA2D3 (126049785): voltage-dependent calcium channel alpha-2/delta-3 [K04860]
- CACNA2D4 (126047929): voltage-dependent calcium channel alpha-2/delta-4 [K04861]
- CACNB1 (126038688): voltage-dependent calcium channel beta-1 [K04862]
- CACNB2 (126038064): voltage-dependent calcium channel beta-2 [K04863]
- CACNB4 (126040721): voltage-dependent calcium channel beta-4 [K04865]
- CACNG1 (126043373): voltage-dependent calcium channel gamma-1 [K04866]
- CACNG2 (126047873): voltage-dependent calcium channel gamma-2 [K04867]
- CACNG3 (126033954): voltage-dependent calcium channel gamma-3 [K04868]
- CACNG4 (126043370): voltage-dependent calcium channel gamma-4 [K04869]
- CACNG5 (126043372): voltage-dependent calcium channel gamma-5 [K04870]
- 126034875: voltage-dependent calcium channel gamma-7 [K04872]
- 126037297: voltage-dependent calcium channel gamma-8 [K04873]
- RYR2 (126051404): ryanodine receptor 2 [K04962]
- SLC9A1 (126047210): solute carrier family 9 (sodium/hydrogen exchanger), member 1 [K05742]
- ATP2A1 (126037514): sarcoplasmic/endoplasmic reticulum calcium ATPase 1 [K05853; EC 7.2.2.10]
- ATP2A3 (126039205): LOW QUALITY PROTEIN: sarcoplasmic/endoplasmic reticulum calcium ATPase 3 [K05853; EC 7.2.2.10]
- ATP2A2 (126040478): sarcoplasmic/endoplasmic reticulum calcium ATPase 2 isoform X1 [K05853; EC 7.2.2.10]
- TNNC1 (126049574): troponin C, slow skeletal and cardiac muscles [K05865]
- 126035316: tropomyosin alpha-4 chain isoform X1 [K09290]
- MYL2 (126040761): myosin regulatory light chain 2, ventricular/cardiac muscle isoform [K10351]
- TPM1 (126043950): tropomyosin 1 [K10373]
- TPM4 (126042000): tropomyosin 4 [K10375]
- TNNT2 (126052431): troponin T, cardiac muscle [K12045]
- MYL3 (126037924): myosin light chain 3 [K12749]
- 126038734: myosin light chain 4 [K12750]
- CASQ2 (126048954): calsequestrin 2 [K23445]
- TRDN (126046143): triadin [K23449]
